Organism: Alteromonas australica. Proteins placed by automatic annotation (unreviewed entries).

Sub-pathway: protoheme from protoporphyrin-IX
Step 1 of 1: protoporphyrin ferrochelatase (EC 4.98.1.1); coproporphyrin ferrochelatase (EC 4.99.1.9). Genes: hemH (EP13_17485, A0A075P3T4)
  heme b + 2 H(+) = protoporphyrin IX + Fe(2+) [RHEA:22584]
  Fe-coproporphyrin III + 2 H(+) = coproporphyrin III + Fe(2+) [RHEA:49572]

Not placed at a step:
Other members. Genes: EP13_00625 (A0A075NVD8)

Pathway: protoheme biosynthesis (porphyrin-containing compound metabolism) in Alteromonas australica.
